L-histidine degradation into L-glutamate in Thermoanaerobacter brockii subsp. finnii Ako-1

Class: Amino-acid degradation. Proteins placed by automatic annotation (unreviewed entries).

Sub-pathway: N-formimidoyl-L-glutamate from L-histidine
Step 1 of 3: histidine ammonia-lyase (EC 4.3.1.3). Genes: hutH (Thebr_1523, E8UUP4)
  L-histidine = trans-urocanate + NH4(+) [RHEA:21232]
Step 2 of 3: urocanate hydratase (EC 4.2.1.49). Genes: hutU (Thebr_1885, E8UWG6)
  4-imidazolone-5-propanoate = trans-urocanate + H2O [RHEA:13101]
Step 3 of 3: imidazolonepropionase (EC 3.5.2.7). Genes: hutI (Thebr_1883, E8UWG4)
  4-imidazolone-5-propanoate + H2O = N-formimidoyl-L-glutamate [RHEA:23660]

Not placed at a step:
Other members. Genes: Thebr_1884 (E8UWG5)
